A KEGG organism pathway
Organism: Aspergillus puulaauensis (Eukaryotes > Fungi > Ascomycetes > Eurotiomycetes)
The steps and any description are KEGG's general ones. This genome's genes are matched to them by orthology.

[Genes]
* APUU_11281A: uncharacterized protein [K02999; EC 2.7.7.6]
* RPA12 (APUU_80542S): DNA-directed RNA polymerase I subunit RPA12 [K03000]
* ACR2 (APUU_40424S): DNA-directed RNA polymerase I subunit RPA2 [K03002; EC 2.7.7.6]
* RPA49 (APUU_20613S): DNA-directed RNA polymerase I subunit RPA49 [K03005]
* RPB1 (APUU_51019A): DNA-directed RNA polymerase II subunit RPB1 [K03006; EC 2.7.7.6]
* RPB11 (APUU_60518A): DNA-directed RNA polymerase II core subunit [K03008]
* RPC10 (APUU_60240A): DNA-directed RNA polymerase core subunit rpc10 [K03009]
* RPB2 (APUU_31586A): DNA-directed RNA polymerase II subunit RPB2 [K03010; EC 2.7.7.6]
* RPB3 (APUU_51233A): 45 kDa subunit of RNA polymerase II [K03011]
* RPB4 (APUU_30604S): RNA polymerase B [K03012]
* RPB5 (APUU_11253S): DNA-directed RNA polymerases II 24 kDa polypeptide (RNA polymerase II subunit 5) [K03013]
* RPB6 (APUU_71040S): DNA-directed RNA polymerases I II and III subunit RPABC2 [K03014]
* RPB7 (APUU_21687S): DNA-directed RNA polymerase II subunit [K03015]
* RPB8 (APUU_11951A): DNA-directed RNA polymerases I, II, and III subunit RPABC3 [K03016]
* RPB9 (APUU_51079S): DNA-directed RNA polymerase II core subunit rpb9 [K03017]
* APUU_30225S: uncharacterized protein [K03018; EC 2.7.7.6]
* RPC11 (APUU_60405S): DNA-directed RNA polymerase III subunit RPC11 [K03019]
* RPC19 (APUU_10725S): DNA-directed RNA polymerases I and III subunit RPAC2 [K03020]
* RET1 (APUU_11787A): DNA-directed RNA polymerase III core subunit ret1 [K03021; EC 2.7.7.6]
* RPC25 (APUU_21780S): DNA-directed RNA polymerase III subunit RPC8 [K03022]
* RPC82 (APUU_60570S): DNA-directed RNA polymerase III subunit RPC3 [K03023]
* RPC34 (APUU_31595A): DNA-directed RNA polymerase III subunit RPC6 [K03025]
* RPC40 (APUU_20813S): DNA-directed RNA polymerases I and III subunit RPAC1 [K03027]

The pathway described above: RNA polymerase - Aspergillus puulaauensis
KEGG pathway apuu03020
Class: Genetic Information Processing > Transcription
